MapMan bin: Protein biosynthesis > ribosome biogenesis > large ribosomal subunit (LSU) > LSU proteome > component RPP3
Species: Triticum dicoccoides
Database: MapMan bin assignment (PLAZA 5.0)
Identifier: 17.1.2.1.48
Parent bin: Protein biosynthesis > ribosome biogenesis > large ribosomal subunit (LSU) > LSU proteome

Genes assigned to this bin (2):
- TRIDC7AG058350
- TRIDC7BG050990
